L-arginine degradation via ADI pathway in Salipaludibacillus aurantiacus

Class: Amino-acid degradation. Proteins placed by automatic annotation (unreviewed entries).

Sub-pathway: carbamoyl phosphate from L-arginine
Step 1 of 2: arginine deiminase (EC 3.5.3.6). Genes: arcA (SAMN05518684_1012, A0A1H9NVJ5), arcA (SAMN05518684_12150, A0A1H9WYY0)
  L-arginine + H2O = L-citrulline + NH4(+) [RHEA:19597]
